One subsystem of EMBL GEMs Micromonospora coxensis DSM 45161, a genome-scale metabolic model of Micromonospora coxensis DSM 45161: 24 reactions and 21 genes.
The model file names no subsystems; reactions are grouped by the subsystem or pathway that their identifiers have in BiGG, VMH, KEGG or MetaCyc, so a group may be only a fragment of its pathway.

reaction | equation | compartment | EC | gene rule | PMID
Acetaldehyde reversible transport | Acetaldehyde [extracellular space] ⇌ Acetaldehyde [cytosol] | several | - | none (spontaneous) | -
D arabinose reversible transport | D Arabinose [extracellular space] ⇌ D Arabinose [cytosol] | several | - | - | -
L arganine reversible transport via proton symport | L-Arginine [extracellular space] + H+ [extracellular space] → L-Arginine [cytosol] + H+ [cytosol] | several | - | WP_088977669.1 | -
ARGtiDF | L-Arginine [extracellular space] ⇌ L-Arginine [cytosol] | several | - | WP_088976225.1 | -
Benzoate transport (diffusion) | Benzoate [extracellular space] ⇌ Benzoate [cytosol] | several | - | none (spontaneous) | -
CAATPS | ATP [cytosol] + 2 Calcium [cytosol] + H2O [cytosol] → ADP [cytosol] + Phosphate [cytosol] + 2 Calcium [extracellular space] + H+ [extracellular space] | several | - | WP_088976714.1 | -
CO2 transporter via diffusion | CO2 [extracellular space] ⇌ CO2 [cytosol] | several | - | none (spontaneous) | -
D lactate transport via proton symport | H+ [extracellular space] + D-Lactate [extracellular space] ⇌ H+ [cytosol] + D-Lactate [cytosol] | several | - | WP_088975263.1 | -
Glycolate transport via proton symport, reversible | Glycolate [extracellular space] + H+ [extracellular space] ⇌ Glycolate [cytosol] + H+ [cytosol] | several | - | WP_088975263.1 | -
Guanine reversible transport via proton symport | Guanine [extracellular space] + H+ [extracellular space] → Guanine [cytosol] + H+ [cytosol] | several | - | WP_088977140.1 | -
H2O transport via diffusion | H2O [extracellular space] ⇌ H2O [cytosol] | several | - | WP_088977685.1 (can also be spontaneous) | -
H2St | Hydrogen sulfide [extracellular space] ⇌ Hydrogen sulfide [cytosol] | several | - | none (spontaneous) | -
Hypoxanthine reversible transport via proton symport | H+ [extracellular space] + Hypoxanthine [extracellular space] → H+ [cytosol] + Hypoxanthine [cytosol] | several | - | WP_088977140.1 | -
Potassium reversible transport  via proton symport | H+ [extracellular space] + Potassium [extracellular space] → H+ [cytosol] + Potassium [cytosol] | several | - | WP_088974686.1 or WP_088978621.1 or (WP_088974686.1 and WP_088979193.1) | -
L lactate reversible transport via proton symport | H+ [extracellular space] + L-Lactate [extracellular space] ⇌ H+ [cytosol] + L-Lactate [cytosol] | several | - | WP_088975263.1 | -
LYStiDF | L-Lysine [extracellular space] ⇌ L-Lysine [cytosol] | several | - | WP_088976225.1 | -
Sodium proton antiporter  HNA is 11 | Sodium [cytosol] + H+ [extracellular space] → H+ [cytosol] + Sodium [extracellular space] | several | - | WP_088974687.1 or WP_088975234.1 or WP_088975258.1 or WP_088978000.1 or WP_088978002.1 or WP_088978003.1 or WP_088978005.1 or WP_088978324.1 or WP_088978350.1 | -
Ammonia reversible transport | Ammonium [extracellular space] ⇌ Ammonium [cytosol] | several | - | WP_088977880.1 (can also be spontaneous) | -
NO transport (diffusion) | Nitric oxide [extracellular space] ⇌ Nitric oxide [cytosol] | several | - | - | -
O2 transport  diffusion | O2 [extracellular space] ⇌ O2 [cytosol] | several | - | none (spontaneous) | -
Ornithine transport via diffusion | Ornithine [extracellular space] ⇌ Ornithine [cytosol] | several | - | WP_088976225.1 | -
Pantothenate reversible transport via proton symport | H+ [extracellular space] + (R)-Pantothenate [extracellular space] ⇌ H+ [cytosol] + (R)-Pantothenate [cytosol] | several | - | WP_088976619.1 | -
L proline reversible transport via proton symport | H+ [extracellular space] + L-Proline [extracellular space] ⇌ H+ [cytosol] + L-Proline [cytosol] | several | - | WP_088975421.1 | -
Pyridoxine transport via diffusion | Pyridoxine [extracellular space] ⇌ Pyridoxine [cytosol] | several | - | - | -

Subsystem: Transport, extracellular